Sesquiterpenoid and triterpenoid biosynthesis - Planococcus maritimus
KEGG pathway pmat00909
Organism: Planococcus maritimus (Prokaryotes > Bacteria > Bacilli > Planococcus)
Projected from a reference pathway through KEGG orthologs, so not all of it need apply to this organism.
Only part of this genome's gene assignments is listed here.
Class: Metabolism > Metabolism of terpenoids and polyketides

Sesquiterpenoids (C15 terpenoids) are a group of terpenoids consisting of three isoprene units. They are derive from farnesyl diphosphate (FPP) and can be cyclized to produce various skeletal structures. Sesquiterpenoid biosynthesis begins with the loss of diphosphate from FPP under the action of sesquiterpene synthesis enzymes, generating an allylic cation that is highly susceptible to intramolecular attacks. Cyclization of the farnesyl cation may take place onto either of the remaining double bonds with the result that 6-, 10-, or 11-membered rings may be formed. Many sesquiterpenoids have been isolated from plants, fungi, marine organisms, and Streptomyces species. This map shows a few examples of acyclic and cyclic sesquiterpenoids.

Reactions:
trans,trans-Farnesyl diphosphate => Presqualene diphosphate. 2 trans,trans-Farnesyl diphosphate <=> Diphosphate + Presqualene diphosphate (R00702, EC 2.5.1.21). Catalysed by farnesyl-diphosphate farnesyltransferase: BBI11_03500.
Presqualene diphosphate => Squalene. Presqualene diphosphate + NADPH + H+ <=> Diphosphate + Squalene + NADP+ (R02872, EC 2.5.1.21). Catalysed by farnesyl-diphosphate farnesyltransferase: BBI11_03500.
